MapMan bin: Carbohydrate metabolism > sucrose metabolism > degradation > invertase activities
Species: Triticum dicoccoides
Database: MapMan bin assignment (PLAZA 5.0)
Identifier: 3.1.4.1
Parent bin: Carbohydrate metabolism > sucrose metabolism > degradation
Child terms with annotated genes: Carbohydrate metabolism > sucrose metabolism > degradation > invertase activities > acid beta-fructofuranosidase (CWIN) (15); Carbohydrate metabolism > sucrose metabolism > degradation > invertase activities > acid beta-fructofuranosidase (VIN) (14); Carbohydrate metabolism > sucrose metabolism > degradation > invertase activities > alkaline sucrose-specific invertase (CIN) (12)

Carbohydrate metabolism > sucrose metabolism > degradation > invertase activities > acid beta-fructofuranosidase (CWIN) (15):
TRIDC6BG010870, TRIDC6AG007640, TRIDC6AG007630, TRIDC2AG068950, LOC119325613, TRIDC3BG084550, LOC119292117, LOC119364220, TRIDC2AG068850, LOC119365888, TRIDC3AG073170, LOC119338267, TRIDC4AG039090, LOC119355095, LOC119293337

Carbohydrate metabolism > sucrose metabolism > degradation > invertase activities > acid beta-fructofuranosidase (VIN) (14):
- TRIDC7AG000840
- LOC119365033 (beta-fructofuranosidase 1-like)
- TRIDC2AG055570
- LOC119323661 (sucrose:sucrose 1-fructosyltransferase-like)
- TRIDC4AG072070
- TRIDC4AG072050
- TRIDC7AG000940
- LOC119319334 (sucrose:sucrose 1-fructosyltransferase-like)
- TRIDC4AG072160
- LOC119288355 (sucrose:sucrose 1-fructosyltransferase-like)
- TRIDC4AG072040
- LOC119288357 (sucrose:sucrose 1-fructosyltransferase-like)
- LOC119334556 (sucrose:sucrose 1-fructosyltransferase-like)
- TRIDC7AG000860

Carbohydrate metabolism > sucrose metabolism > degradation > invertase activities > alkaline sucrose-specific invertase (CIN) (12):
- TRIDC4BG034250
- LOC119286539 (probable alkaline/neutral invertase F)
- TRIDC4AG016560
- LOC119295238 (probable alkaline/neutral invertase F)
- TRIDC2AG044130
- LOC119276111 (neutral/alkaline invertase 1, mitochondrial-like)
- LOC119323183 (cytosolic invertase 1)
- LOC119268093 (neutral/alkaline invertase 1, mitochondrial-like)
- TRIDC2AG042400
- TRIDC2BG045520
- TRIDC2BG046860
- LOC119316796 (cytosolic invertase 1)
